One subsystem of Psychrobacter_glaciei_S31_bc26__testmultiplegenomes_RAST_fbamodel_SEED_model (TheMEMOLab/SalmonMicrobialGenomeAtlas_SMGA), a genome-scale metabolic model of Psychrobacter glaciei: 35 reactions and 25 genes.
The model file names no subsystems; reactions are grouped by the subsystem or pathway that their identifiers have in BiGG, VMH, KEGG or MetaCyc, so a group may be only a fragment of its pathway.

1. ATP:CMP phosphotransferase, EC 2.7.4.14, 2.7.4.25
   ATP + CMP + H+ ⇌ ADP + CDP  (cytosol_0)
   Genes: Psychrobacter_glaciei_S31_bc26__testmultiplegenomes.RAST.CDS.713

2. 2'-Deoxycytidine diphosphate:oxidized-thioredoxin 2'-oxidoreductase, EC 1.17.4.1
   CDP + trdrd → H2O + dCDP + trdox  (cytosol_0)
   Genes: Psychrobacter_glaciei_S31_bc26__testmultiplegenomes.RAST.CDS.991 or Psychrobacter_glaciei_S31_bc26__testmultiplegenomes.RAST.CDS.997

3. ATP dCDP phosphotransferase, EC 2.7.4.6
   ATP + dCDP ⇌ ADP + dCTP  (cytosol_0)
   Genes: Psychrobacter_glaciei_S31_bc26__testmultiplegenomes.RAST.CDS.1901

4. dCTP aminohydrolase, EC 3.5.4.13
   H2O + H+ + dCTP → NH3 + dUTP  (cytosol_0)
   Genes: Psychrobacter_glaciei_S31_bc26__testmultiplegenomes.RAST.CDS.810

5. ATP dUDP phosphotransferase, EC 2.7.4.6
   ATP + dUDP ⇌ ADP + dUTP  (cytosol_0)
   Genes: Psychrobacter_glaciei_S31_bc26__testmultiplegenomes.RAST.CDS.1901

6. dUTP nucleotidohydrolase, EC 3.6.1.19, 3.6.1.23
   H2O + dUTP → PPi + 2 H+ + dUMP  (cytosol_0)
   Genes: Psychrobacter_glaciei_S31_bc26__testmultiplegenomes.RAST.CDS.1976

7. ATP dUMP phosphotransferase, EC 2.7.4.4, 2.7.4.9
   ATP + H+ + dUMP ⇌ ADP + dUDP  (cytosol_0)
   Genes: Psychrobacter_glaciei_S31_bc26__testmultiplegenomes.RAST.CDS.2533

8. 2 Deoxyuridine 5 monophosphate phosphohydrolase, EC 3.1.3.5
   H2O + dUMP → Phosphate + Deoxyuridine  (cytosol_0)
   Genes: Psychrobacter_glaciei_S31_bc26__testmultiplegenomes.RAST.CDS.1888 or Psychrobacter_glaciei_S31_bc26__testmultiplegenomes.RAST.CDS.1888 or Psychrobacter_glaciei_S31_bc26__testmultiplegenomes.RAST.CDS.116 or Psychrobacter_glaciei_S31_bc26__testmultiplegenomes.RAST.CDS.2509

9. 5,10-Methylenetetrahydrofolate:dUMP C-methyltransferase, EC 2.1.1.45
   5-10-Methylenetetrahydrofolate + dUMP → dTMP + Dihydrofolate  (cytosol_0)
   Genes: Psychrobacter_glaciei_S31_bc26__testmultiplegenomes.RAST.CDS.52

10. Thymidylate 5'-phosphohydrolase, EC 3.1.3.35, 3.1.3.5
   H2O + dTMP → Phosphate + Thymidine  (cytosol_0)
   Genes: Psychrobacter_glaciei_S31_bc26__testmultiplegenomes.RAST.CDS.2509 or Psychrobacter_glaciei_S31_bc26__testmultiplegenomes.RAST.CDS.116 or Psychrobacter_glaciei_S31_bc26__testmultiplegenomes.RAST.CDS.1888

11. ATP:dTMP phosphotransferase, EC 2.7.4.12, 2.7.4.13, 2.7.4.9
   ATP + H+ + dTMP ⇌ ADP + dTDP  (cytosol_0)
   Genes: Psychrobacter_glaciei_S31_bc26__testmultiplegenomes.RAST.CDS.2533

12. ATP dTDP phosphotransferase, EC 2.7.4.6
   ATP + dTDP ⇌ ADP + TTP  (cytosol_0)
   Genes: Psychrobacter_glaciei_S31_bc26__testmultiplegenomes.RAST.CDS.1901

13. ATP dCMP phosphotransferase, EC 2.7.4.14, 2.7.4.25
   ATP + H+ + dCMP ⇌ ADP + dCDP  (cytosol_0)
   Genes: Psychrobacter_glaciei_S31_bc26__testmultiplegenomes.RAST.CDS.713

14. NADPH oxidized thioredoxin oxidoreductase, EC 1.6.4.5, 1.8.1.9
   NADPH + H+ + trdox ⇌ NADP + trdrd  (cytosol_0)
   Genes: Psychrobacter_glaciei_S31_bc26__testmultiplegenomes.RAST.CDS.2201

15. 2 Deoxyuridine 5 diphosphate oxidized thioredoxin 2 oxidoreductase, EC 1.17.4.1
   UDP + trdrd → H2O + dUDP + trdox  (cytosol_0)
   Genes: Psychrobacter_glaciei_S31_bc26__testmultiplegenomes.RAST.CDS.991 or Psychrobacter_glaciei_S31_bc26__testmultiplegenomes.RAST.CDS.997

16. ATP CDP phosphotransferase, EC 2.7.4.6
   ATP + CDP ⇌ ADP + CTP  (cytosol_0)
   Genes: Psychrobacter_glaciei_S31_bc26__testmultiplegenomes.RAST.CDS.1901

17. CTP aminohydrolase, EC 3.5.4.13
   H2O + CTP + H+ → NH3 + UTP  (cytosol_0)
   Genes: Psychrobacter_glaciei_S31_bc26__testmultiplegenomes.RAST.CDS.810

18. Uridine triphosphate pyrophosphohydrolase, EC 3.6.1.19, 3.6.1.8
   H2O + UTP → PPi + 2 H+ + UMP  (cytosol_0)
   Genes: Psychrobacter_glaciei_S31_bc26__testmultiplegenomes.RAST.CDS.2570

19. Uridine 5'-monophosphate phosphohydrolase, EC 3.1.3.5
   H2O + UMP → Phosphate + Uridine  (cytosol_0)
   Genes: Psychrobacter_glaciei_S31_bc26__testmultiplegenomes.RAST.CDS.2509 or Psychrobacter_glaciei_S31_bc26__testmultiplegenomes.RAST.CDS.116 or Psychrobacter_glaciei_S31_bc26__testmultiplegenomes.RAST.CDS.1888

20. ATP UMP phosphotransferase, EC 2.7.4.14, 2.7.4.22, 2.7.4.4
   ATP + H+ + UMP ⇌ ADP + UDP  (cytosol_0)
   Genes: Psychrobacter_glaciei_S31_bc26__testmultiplegenomes.RAST.CDS.668

21. UTP L glutamine amido ligase ADP forming, EC 6.3.4.2
   H2O + ATP + L-Glutamine + UTP → ADP + Phosphate + L-Glutamate + CTP + 2 H+  (cytosol_0)
   Genes: Psychrobacter_glaciei_S31_bc26__testmultiplegenomes.RAST.CDS.541

22. CTP diphosphohydrolase diphosphate forming, EC 3.6.1.-, 3.6.1.65, 3.6.1.8
   H2O + CTP → PPi + CMP + 2 H+  (cytosol_0)
   Genes: Psychrobacter_glaciei_S31_bc26__testmultiplegenomes.RAST.CDS.2570

23. UTP:ammonia ligase(ADP-forming), EC 6.3.4.2
   ATP + NH3 + UTP → ADP + Phosphate + CTP + 2 H+  (cytosol_0)
   Genes: Psychrobacter_glaciei_S31_bc26__testmultiplegenomes.RAST.CDS.541

24. ATP UDP phosphotransferase, EC 2.7.4.6
   ATP + UDP ⇌ ADP + UTP  (cytosol_0)
   Genes: Psychrobacter_glaciei_S31_bc26__testmultiplegenomes.RAST.CDS.1901

25. ATP 2 deoxy 5 hydroxymethylcytidine 5 diphosphate phosphotransferase, EC 2.7.4.6
   ATP + 2'-Deoxy-5-hydroxymethylcytidine-5'-diphosphate → ADP + 2'-Deoxy-5-hydroxymethylcytidine-5'-triphosphate  (cytosol_0)
   Genes: Psychrobacter_glaciei_S31_bc26__testmultiplegenomes.RAST.CDS.1901

26. 2'-Deoxycytidine 5'-monophosphate phosphohydrolase, EC 3.1.3.-, 3.1.3.5
   H2O + dCMP → Phosphate + Deoxycytidine  (cytosol_0)
   Genes: Psychrobacter_glaciei_S31_bc26__testmultiplegenomes.RAST.CDS.1888 or Psychrobacter_glaciei_S31_bc26__testmultiplegenomes.RAST.CDS.116 or Psychrobacter_glaciei_S31_bc26__testmultiplegenomes.RAST.CDS.2509

27. Orotidine 5 phosphate diphosphate phospho alpha D ribosyl transferase, EC 2.4.2.10
   PRPP + Orotate → PPi + H+ + Orotidylic acid  (cytosol_0)
   Genes: Psychrobacter_glaciei_S31_bc26__testmultiplegenomes.RAST.CDS.361

28. orotidine 5 phosphate carboxy lyase UMP forming, EC 4.1.1.23
   H+ + Orotidylic acid → CO2 + UMP  (cytosol_0)
   Genes: Psychrobacter_glaciei_S31_bc26__testmultiplegenomes.RAST.CDS.717

29. (S)-Dihydroorotate amidohydrolase, EC 3.5.2.3
   H2O + S-Dihydroorotate ⇌ H+ + N-Carbamoyl-L-aspartate  (cytosol_0)
   Genes: Psychrobacter_glaciei_S31_bc26__testmultiplegenomes.RAST.CDS.552 or Psychrobacter_glaciei_S31_bc26__testmultiplegenomes.RAST.CDS.2021

30. Cytidine-5'-monophosphate phosphohydrolase, EC 3.1.3.5, 3.1.3.91
   H2O + CMP → Phosphate + Cytidine  (cytosol_0)
   Genes: Psychrobacter_glaciei_S31_bc26__testmultiplegenomes.RAST.CDS.2509 or Psychrobacter_glaciei_S31_bc26__testmultiplegenomes.RAST.CDS.116 or Psychrobacter_glaciei_S31_bc26__testmultiplegenomes.RAST.CDS.1888

31. UMP diphosphate phospho alpha D ribosyltransferase, EC 2.4.2.9
   Uracil + PRPP → PPi + H+ + UMP  (cytosol_0)
   Genes: Psychrobacter_glaciei_S31_bc26__testmultiplegenomes.RAST.CDS.109

32. P1 P4 bis5 uridyl tetraphosphate uridylohydrolase, EC 3.6.1.17
   H2O + UppppU → UTP + H+ + UMP  (cytosol_0)
   Genes: Psychrobacter_glaciei_S31_bc26__testmultiplegenomes.RAST.CDS.1079

33. hydrogen carbonate L glutamine amido ligase ADP forming carbamate phosphorylating, EC 6.3.5.5
   H2O + 2 ATP + L-Glutamine + H2CO3 → 2 ADP + Phosphate + L-Glutamate + 2 H+ + Carbamoylphosphate  (cytosol_0)
   Genes: Psychrobacter_glaciei_S31_bc26__testmultiplegenomes.RAST.CDS.955 and Psychrobacter_glaciei_S31_bc26__testmultiplegenomes.RAST.CDS.956

34. Carbamoyl-phosphate:L-aspartate carbamoyltransferase, EC 2.1.3.2
   L-Aspartate + Carbamoylphosphate → Phosphate + H+ + N-Carbamoyl-L-aspartate  (cytosol_0)
   Genes: Psychrobacter_glaciei_S31_bc26__testmultiplegenomes.RAST.CDS.2022

35. 3 hydroxypropionate NADP plus oxidoreductase, EC 1.1.1.-, 1.1.1.298
   NADP + Hydracrylic acid ⇌ NADPH + H+ + 3-Oxopropanoate  (cytosol_0)
   Genes: Psychrobacter_glaciei_S31_bc26__testmultiplegenomes.RAST.CDS.108

Subsystem: Pyrimidine metabolism